A KEGG organism pathway
Organism: Hipposideros armiger (great roundleaf bat) (Eukaryotes > Animals > Mammals > Chiroptera)
Derived from the reference map by orthology, which does not show that the pathway is active here.

[Interactions and regulation (reference wiring, genes placed by orthology)]
- L-Leucine inhibits SESN2.
- SESN2 inhibits MIOS group (MIOS, SEH1L, WDR24, WDR59, SEC13).
- MIOS group inhibits DEPDC5/NPRL2/NPRL3.
- DEPDC5/NPRL2/NPRL3 inhibits RRAGA/RRAGB.
- RRAGA/RRAGB binds RRAGD/RRAGC.
- L-Arginine inhibits CASTOR1.
- CASTOR1 inhibits MIOS group.
- CASTOR1 binds CASTOR2.
- SLC7A5 binds SLC3A2.
- AMP activates PRKAA2/PRKAA1.
- PRKAA2/PRKAA1 activates the complex of TSC1/TSC2 + TBC1D7 by phosphorylation.
- PRKAA2/PRKAA1 inhibits MTOR by phosphorylation.
- The complex of TSC1/TSC2 + TBC1D7 inhibits RHEB.
- RHEB activates MTOR.
- MTOR binds MLST8, TELO2, RPTOR and TTI1.
- MTOR activates CLIP1, 109388354 [GRB10], LPIN3/LPIN1/LPIN2 and RPS6KB1/RPS6KB2 by phosphorylation.
- MTOR inhibits ULK1/ULK2 and EIF4EBP1 by phosphorylation.
- TELO2 binds TTI1.
- EIF4EBP1 inhibits EIF4E2/EIF4E1B/EIF4E.
- RPS6KB1/RPS6KB2 activates EIF4B/109381955 [EIF4B] and RPS6/109387379 [RP-S6e] by phosphorylation.
- The complex of STK11 + STRADA/STRADB + CAB39/CAB39L activates PRKAA2/PRKAA1 by phosphorylation.
- SLC38A9 activates LAMTOR1 group (LAMTOR1, LAMTOR2, LAMTOR3, LAMTOR4, LAMTOR5).
- LAMTOR1 group activates the complex of RRAGA/RRAGB + RRAGD/RRAGC.
- The complex of RRAGA/RRAGB + RRAGD/RRAGC activates MTOR.
- ATP6V1A group (ATP6V1A, ATP6V1B2, ATP6V1B1, ATP6V1C1, ATP6V1C2, ATP6V1D, ATP6V1E1, ATP6V1E2, ATP6V1F, ATP6V1G2, ATP6V1G1, ATP6V1G3, ATP6V1H, 109394006 [ATPeV1G]) activates LAMTOR1 group.
- FNIP1/FNIP2 binds FLCN.
- The complex of FLCN + FNIP1/FNIP2 activates the complex of RRAGA/RRAGB + RRAGD/RRAGC.
- SKP2 inhibits RRAGA/RRAGB by ubiquitination.
- RNF152 inhibits RRAGA/RRAGB by ubiquitination.
- WNT1 group (WNT1, WNT2, WNT2B, WNT3A, WNT3, WNT4, WNT5B, WNT5A, WNT6, WNT7B, WNT7A, WNT8B, WNT8A, WNT9B, WNT9A, WNT10A, WNT10B, WNT11, WNT16) activates the complex of FZD7 group (FZD7, FZD1, FZD2, FZD3, FZD4, FZD5, FZD6, FZD9, FZD10) + LRP6/LRP5.
- The complex of FZD7 group + LRP6/LRP5 activates DVL3/DVL1/DVL2.
- DVL3/DVL1/DVL2 inhibits GSK3B.
- GSK3B activates the complex of TSC1/TSC2 + TBC1D7 by phosphorylation.
- TNF activates TNFRSF1A.
- TNFRSF1A activates IKBKB.
- IKBKB inhibits the complex of TSC1/TSC2 + TBC1D7 by phosphorylation.
- FZD7 group binds LRP6/LRP5.
- DDIT4 activates the complex of TSC1/TSC2 + TBC1D7.
- DEPTOR inhibits MTOR.
- PTEN inhibits Phosphatidylinositol-3,4,5-trisphosphate by phosphorylation.
- Phosphatidylinositol-3,4,5-trisphosphate activates PDPK1.
- PDPK1 activates AKT2 group (AKT2, AKT1, AKT3, 109385878 [AKT]) by phosphorylation.
- AKT2 group activates CHUK.
- AKT2 group inhibits AKT1S1 and the complex of TSC1/TSC2 + TBC1D7 by phosphorylation.
- AKT1S1 inhibits RPTOR and MTOR.
- CHUK activates MTOR by phosphorylation.
- MTOR binds RICTOR.
- MTOR activates RHOA, PRKCA/PRKCB/PRKCG and SGK1 by phosphorylation.
- RICTOR binds MAPKAP1 and PRR5L/PRR5.
- IGF1/INS activates IGF1R/INSR.
- IGF1R/INSR activates GRB2 and IRS1.
- GRB2 activates SOS2/SOS1.
- SOS2/SOS1 activates HRAS group (HRAS, KRAS, NRAS, 109385150 [HRAS]).
- HRAS group activates BRAF/RAF1.
- BRAF/RAF1 activates MAP2K1/MAP2K2 by phosphorylation.
- MAP2K1/MAP2K2 activates MAPK3/MAPK1 by phosphorylation.
- MAPK3/MAPK1 activates RPS6KA2/RPS6KA1/RPS6KA3 by phosphorylation.
- MAPK3/MAPK1 inhibits the complex of TSC1/TSC2 + TBC1D7 by phosphorylation.
- RPS6KA2/RPS6KA1/RPS6KA3 inhibits the complex of TSC1/TSC2 + TBC1D7 by phosphorylation.
- IRS1 activates PIK3CA group (PIK3CA, PIK3CD, PIK3CB, PIK3R3, PIK3R2, PIK3R1) by phosphorylation.
- PIK3CA group activates Phosphatidylinositol-3,4,5-trisphosphate.
- PIK3CA group activates MTOR by phosphorylation.
- 109388354 [GRB10] inhibits IGF1R/INSR.
- RPS6KB1/RPS6KB2 inhibits IRS1 by phosphorylation.

[Genes]
- WNT2 (109389334): protein Wnt-2 [K00182]
- WNT2B (109391554): protein Wnt-2b isoform X1 [K00182]
- WNT3A (109377253): protein Wnt-3a [K00312]
- WNT3 (109380253): proto-oncogene Wnt-3 isoform X1 [K00312]
- WNT4 (109396735): protein Wnt-4 [K00408]
- WNT5B (109388973): protein Wnt-5b [K00444]
- WNT5A (109389090): protein Wnt-5a isoform X1 [K00444]
- WNT6 (109380535): protein Wnt-6 isoform X1 [K00445]
- WNT7B (109387605): protein Wnt-7b isoform X1 [K00572]
- WNT7A (109390460): protein Wnt-7a isoform X1 [K00572]
- WNT8B (109379609): protein Wnt-8b [K00714]
- WNT8A (109392505): protein Wnt-8a isoform X1 [K00714]
- PIK3CA (109372681): phosphatidylinositol 4,5-bisphosphate 3-kinase catalytic subunit alpha isoform isoform X1 [K00922; EC 2.7.1.153]
- PIK3CD (109381238): phosphatidylinositol 4,5-bisphosphate 3-kinase catalytic subunit delta isoform [K00922; EC 2.7.1.153]
- PIK3CB (109394108): phosphatidylinositol 4,5-bisphosphate 3-kinase catalytic subunit beta isoform [K00922; EC 2.7.1.153]
- WNT9B (109380276): protein Wnt-9b [K01064]
- WNT9A (109392784): protein Wnt-9a isoform X1 [K01064]
- PTEN (109387530): phosphatidylinositol 3,4,5-trisphosphate 3-phosphatase and dual-specificity protein phosphatase PTEN isoform X1 [K01110; EC 3.1.3.16, 3.1.3.48, 3.1.3.67]
- WNT10A (109380555): protein Wnt-10a [K01357]
- WNT10B (109393213): protein Wnt-10b [K01357]
- WNT11 (109386296): protein Wnt-11 [K01384]
- WNT16 (109371280): protein Wnt-16 [K01558]
- ATP6V1H (109374432): V-type proton ATPase subunit H [K02144]
- ATP6V1A (109387972): V-type proton ATPase catalytic subunit A [K02145; EC 7.1.2.2]
- ATP6V1B2 (109382402): V-type H+-transporting ATPase subunit B [K02147]
- ATP6V1B1 (109385374): V-type H+-transporting ATPase subunit B [K02147]
- ATP6V1C1 (109374760): V-type H+-transporting ATPase subunit C [K02148]
- ATP6V1C2 (109386661): V-type H+-transporting ATPase subunit C [K02148]
- ATP6V1D (109382062): V-type H+-transporting ATPase subunit D [K02149]
- ATP6V1E1 (109374955): V-type H+-transporting ATPase subunit E [K02150]
- ATP6V1E2 (109389902): V-type H+-transporting ATPase subunit E [K02150]
- ATP6V1F (109384632): V-type H+-transporting ATPase subunit F [K02151]
- ATP6V1G2 (109373085): V-type H+-transporting ATPase subunit G [K02152]
- ATP6V1G1 (109377163): V-type H+-transporting ATPase subunit G [K02152]
- ATP6V1G3 (109380450): V-type H+-transporting ATPase subunit G [K02152]
- 109394006: V-type H+-transporting ATPase subunit G [K02152]
- FZD2 (109394953): frizzled-2 [K02235]
- FZD3 (109379491): frizzled-3 isoform X1 [K02329]
- DVL3 (109371312): segment polarity protein dishevelled homolog DVL-3 isoform X1 [K02353]
- DVL1 (109391189): segment polarity protein dishevelled homolog DVL-1 isoform X1 [K02353]
- DVL2 (109394615): segment polarity protein dishevelled homolog DVL-2 isoform X1 [K02353]
- FZD4 (109383276): frizzled-4 [K02354]
- FZD5 (109388314): frizzled-5 [K02375]
- FZD6 (109376300): frizzled-6 [K02376]
- FZD7 (109379180): frizzled-7 [K02432]
- FZD1 (109395312): frizzled-1 [K02432]
- PIK3R3 (109373811): phosphatidylinositol 3-kinase regulatory subunit gamma isoform X1 [K02649]
- PIK3R2 (109382484): phosphatidylinositol 3-kinase regulatory subunit beta [K02649]
- PIK3R1 (109395865): phosphatidylinositol 3-kinase regulatory subunit alpha isoform X1 [K02649]
- PRKCA (109380289): protein kinase C alpha type isoform X1 [K02677; EC 2.7.11.13]
- HRAS (109375639): GTPase HRas isoform X1 [K02833]
- 109385150: GTPase HRas-like [K02833]
- FZD9 (109384984): frizzled-9 [K02842]
- FZD10 (109396791): frizzled-10 [K02842]
- 109387379: small subunit ribosomal protein S6e [K02991]
- RPS6 (109391475): 40S ribosomal protein S6 [K02991]
- LRP6 (109383144): low-density lipoprotein receptor-related protein 6 isoform X1 [K03068]
- LRP5 (109389304): LOW QUALITY PROTEIN: low-density lipoprotein receptor-related protein 5-like [K03068]
- GSK3B (109388396): glycogen synthase kinase-3 beta isoform X1 [K03083; EC 2.7.11.26]
- SOS2 (109375221): son of sevenless homolog 2 [K03099]
- SOS1 (109385471): son of sevenless homolog 1 isoform X1 [K03099]
- TNF (109373073): tumor necrosis factor isoform X1 [K03156]
- TNFRSF1A (109373644): tumor necrosis factor receptor superfamily member 1A [K03158]
- WNT1 (109393219): proto-oncogene Wnt-1 [K03209]
- 109381955: eukaryotic translation initiation factor 4B [K03258]
- EIF4B (109391787): eukaryotic translation initiation factor 4B [K03258]
- EIF4E2 (109374404): eukaryotic translation initiation factor 4E type 2 isoform X1 [K03259]
- EIF4E1B (109389770): eukaryotic translation initiation factor 4E type 1B isoform X1 [K03259]
- EIF4E (109392932): eukaryotic translation initiation factor 4E [K03259]
- SKP2 (109387065): S-phase kinase-associated protein 2 isoform X1 [K03875]
- GRB2 (109383688): growth factor receptor-bound protein 2 isoform X1 [K04364]
- BRAF (109395605): serine/threonine-protein kinase B-raf isoform X1 [K04365; EC 2.7.11.1]
- RAF1 (109384548): RAF proto-oncogene serine/threonine-protein kinase isoform X1 [K04366; EC 2.7.11.1]
- MAP2K1 (109385252): dual specificity mitogen-activated protein kinase kinase 1 isoform X1 [K04368; EC 2.7.12.2]
- MAP2K2 (109388626): dual specificity mitogen-activated protein kinase kinase 2 [K04369; EC 2.7.12.2]
- LAMTOR3 (109392941): ragulator complex protein LAMTOR3 isoform X1 [K04370]
- MAPK3 (109385803): mitogen-activated protein kinase 3 isoform X1 [K04371; EC 2.7.11.24]
- MAPK1 (109394900): mitogen-activated protein kinase 1 [K04371; EC 2.7.11.24]
- RPS6KA2 (109373920): ribosomal protein S6 kinase alpha-2 [K04373; EC 2.7.11.1]
- RPS6KA1 (109386772): ribosomal protein S6 kinase alpha-1 isoform X1 [K04373; EC 2.7.11.1]
- RPS6KA3 (109395688): ribosomal protein S6 kinase alpha-3 isoform X1 [K04373; EC 2.7.11.1]
- AKT2 (109374859): RAC-beta serine/threonine-protein kinase [K04456; EC 2.7.11.1]
- AKT1 (109381083): RAC-alpha serine/threonine-protein kinase [K04456; EC 2.7.11.1]
- AKT3 (109385353): RAC-gamma serine/threonine-protein kinase isoform X1 [K04456; EC 2.7.11.1]
- 109385878: RAC-beta serine/threonine-protein kinase-like isoform X1 [K04456; EC 2.7.11.1]
- CHUK (109379632): inhibitor of nuclear factor kappa-B kinase subunit alpha isoform X1 [K04467; EC 2.7.11.10]
- RHOA (109376114): transforming protein RhoA isoform X1 [K04513]
- INS (109395936): insulin [K04526]
- INSR (109396062): insulin receptor [K04527; EC 2.7.10.1]
- RPS6KB1 (109379764): ribosomal protein S6 kinase beta-1 isoform X1 [K04688; EC 2.7.11.1]
- RPS6KB2 (109384219): ribosomal protein S6 kinase beta-2 isoform X1 [K04688; EC 2.7.11.1]
- IGF1R (109380372): insulin-like growth factor 1 receptor [K05087; EC 2.7.10.1]
- IGF1 (109387785): insulin-like growth factor I isoform X1 [K05459]
- PDPK1 (109385875): 3-phosphoinositide-dependent protein kinase 1 [K06276; EC 2.7.11.1]
- SLC3A2 (109384305): solute carrier family 3, member 2 [K06519]
- PRKAA2 (109374016): 5'-AMP-activated protein kinase catalytic subunit alpha-2 [K07198; EC 2.7.11.31]
- PRKAA1 (109376169): 5'-AMP-activated protein kinase catalytic subunit alpha-1 isoform X1 [K07198; EC 2.7.11.31]
- MTOR (109381262): serine/threonine-protein kinase mTOR [K07203; EC 2.7.11.1]
- RPTOR (109393012): regulatory-associated protein of mTOR [K07204]
- EIF4EBP1 (109393572): eukaryotic translation initiation factor 4E-binding protein 1 [K07205]
- TSC1 (109380979): hamartin isoform X1 [K07206]
- TSC2 (109385868): tuberin isoform X1 [K07207]
- RHEB (109389671): GTP-binding protein Rheb [K07208]
- IKBKB (109386279): inhibitor of nuclear factor kappa-B kinase subunit beta isoform X1 [K07209; EC 2.7.11.10]
- STK11 (109390619): serine/threonine-protein kinase STK11 isoform X1 [K07298; EC 2.7.11.1]
- KRAS (109389264): GTPase KRas isoform X1 [K07827]
- NRAS (109377015): GTPase NRas [K07828]
- MLST8 (109385872): target of rapamycin complex subunit LST8 isoform X1 [K08266]
- RICTOR (109387062): rapamycin-insensitive companion of mTOR isoform X1 [K08267]
- ULK2 (109382195): serine/threonine-protein kinase ULK2 [K08269; EC 2.7.11.1]
- DDIT4 (109371588): DNA damage-inducible transcript 4 protein [K08270]
- STRADA (109380269): STE20-related kinase adapter protein alpha isoform X1 [K08271]
- CAB39 (109374285): calcium binding protein 39 [K08272]
- CAB39L (109387146): calcium binding protein 39 [K08272]
- FLCN (109390356): folliculin [K09594]
- CLIP1 (109386051): CAP-Gly domain-containing linker protein 1 [K10421]
- TELO2 (109385902): telomere length regulation protein TEL2 homolog isoform X1 [K11137]
- SGK1 (109371924): serine/threonine-protein kinase Sgk1 isoform X1 [K13302; EC 2.7.11.1]
- SLC7A5 (109378940): solute carrier family 7 (L-type amino acid transporter), member 5 [K13780]
- SEC13 (109387305): protein SEC13 homolog [K14004]
- SEH1L (109396443): nucleoporin SEH1 isoform X1 [K14299]
- SLC38A9 (109382155): solute carrier family 38 (sodium-coupled neutral amino acid transporter), member 9 [K14995]
- RNF152 (109390779): E3 ubiquitin-protein ligase RNF152 [K15705; EC 2.3.2.27]
- LPIN3 (109379981): phosphatidate phosphatase LPIN3 isoform X1 [K15728; EC 3.1.3.4]
- LPIN1 (109386642): phosphatidate phosphatase LPIN1 [K15728; EC 3.1.3.4]
- LPIN2 (109394734): phosphatidate phosphatase LPIN2 isoform X1 [K15728; EC 3.1.3.4]
- IRS1 (109396328): insulin receptor substrate 1 [K16172]
- AKT1S1 (109391032): proline-rich AKT1 substrate 1 isoform X1 [K16184]
- RRAGA (109391480): ras-related GTP-binding protein A [K16185]
- RRAGB (109396964): ras-related GTP-binding protein B isoform X1 [K16185]
- RRAGD (109389450): ras-related GTP-binding protein D [K16186]
- RRAGC (109390947): ras-related GTP-binding protein C [K16186]
- LAMTOR5 (109371581): ragulator complex protein LAMTOR5 [K16344]
- STRADB (109379230): STE20-related kinase adapter protein beta isoform X1 [K17532]
- PRKCB (109386578): protein kinase C beta type isoform X1 [K19662; EC 2.7.11.13]
- PRKCG (109372505): protein kinase C gamma type [K19663; EC 2.7.11.13]
- 109388354: growth factor receptor-bound protein 10 [K20064]
- SESN2 (109386676): sestrin-2 [K20394]
- TBC1D7 (109374325): TBC1 domain family member 7-like [K20396]
- LAMTOR1 (109372423): ragulator complex protein LAMTOR1 [K20397]
- LAMTOR2 (109393420): ragulator complex protein LAMTOR2 [K20398]
- LAMTOR4 (109374940): ragulator complex protein LAMTOR4 [K20399]
- FNIP1 (109382605): folliculin-interacting protein 1 [K20400]
- FNIP2 (109395999): folliculin-interacting protein 2 [K20401]
- DEPTOR (109382535): DEP domain-containing mTOR-interacting protein isoform X1 [K20402]
- TTI1 (109372126): TELO2-interacting protein 1 homolog [K20403]
- DEPDC5 (109383076): DEP domain-containing protein 5 isoform X1 [K20404]
- NPRL2 (109375846): nitrogen permease regulator 2-like protein isoform X1 [K20405]
- NPRL3 (109385967): nitrogen permease regulator 3-like protein isoform X1 [K20406]
- MIOS (109394811): WD repeat-containing protein mio [K20407]
- WDR24 (109385876): WD repeat-containing protein 24 [K20408]
- WDR59 (109384815): WD repeat-containing protein 59 isoform X1 [K20409]
- MAPKAP1 (109379568): target of rapamycin complex 2 subunit MAPKAP1 isoform X1 [K20410]
- PRR5L (109381143): proline-rich protein 5-like isoform X1 [K20411]
- PRR5 (109387637): proline-rich protein 5 isoform X1 [K20411]
- ULK1 (109396788): serine/threonine-protein kinase ULK1 [K21357; EC 2.7.11.1]
- CASTOR1 (109383020): cytosolic arginine sensor for mTORC1 subunit 1 [K23080]
- CASTOR2 (109385019): cytosolic arginine sensor for mTORC1 subunit 2 [K23081]

Name of this pathway: mTOR signaling pathway - Hipposideros armiger (great roundleaf bat)
KEGG pathway hai04150
Class: Environmental Information Processing > Signal transduction
